Organism: Penicillium solitum. Proteins placed by automatic annotation (unreviewed entries).

Member: very-long-chain (3R)-3-hydroxyacyl-CoA dehydratase (EC 4.2.1.134). Genes: PENSOL_c008G08672 (A0A1V6RBG7)
  a very-long-chain (3R)-3-hydroxyacyl-CoA = a very-long-chain (2E)-enoyl-CoA + H2O [RHEA:45812]
Member: very-long-chain 3-oxoacyl-CoA reductase (EC 1.1.1.330). Genes: PENSOL_c015G11379 (A0A1V6R5B3)
  a very-long-chain (3R)-3-hydroxyacyl-CoA + NADP(+) = a very-long-chain 3-oxoacyl-CoA + NADPH + H(+) [RHEA:48680]

Pathway: fatty acid biosynthesis (lipid metabolism) in Penicillium solitum.
